Sulfur metabolism in Algoriphagus ornithinivorans DSM 15282
Subsystem of EMBL GEMs Algoriphagus ornithinivorans DSM 15282, a genome-scale metabolic model of Algoriphagus ornithinivorans DSM 15282. It holds 3 reactions and 3 genes.
The model file names no subsystems; reactions are grouped by the subsystem or pathway that their identifiers have in BiGG, VMH, KEGG or MetaCyc, so a group may be only a fragment of its pathway.

reaction | equation | compartment | EC | gene rule | PMID
APSR: Adenosine 5'-phosphosulfate reductase; | Adenosine 5'-phosphosulfate + Reduced thioredoxin → AMP + 2 H+ + Sulfite + Oxidized thioredoxin | cytosol | 1.8.4.10 | BM073_RS05160 [WP_091651402_1] | -
SULRi: Sulfite reductase (NADPH2) | 5 H+ + 3 NADPH + Sulfite → 3 H2O + Hydrogen sulfide + 3 NADP+ | cytosol | 1.8.1.2 | BM073_RS05145 [WP_091651394_1] and BM073_RS15355 [WP_091655215_1] | -
TSULR3e: Thiosulfate Reductase | 2 Reduced glutathione + Thiosulfate ⇌ Oxidized glutathione + Hydrogen sulfide + Sulfite | cytosol | 2.8.1.3 | - | -